Organism: Chitinophaga japonensis. Proteins placed by automatic annotation (unreviewed entries).

Member: gamma-glutamyltransferase (EC 2.3.2.2); glutathione gamma-glutamate hydrolase (EC 3.4.19.13). Genes: LX66_2949 (A0A562T5T5)
  an N-terminal (5-L-glutamyl)-[peptide] + an alpha-amino acid = 5-L-glutamyl amino acid + an N-terminal L-alpha-aminoacyl-[peptide] [RHEA:23904]
  an S-substituted glutathione + H2O = an S-substituted L-cysteinylglycine + L-glutamate [RHEA:59468]
  glutathione + H2O = L-cysteinylglycine + L-glutamate [RHEA:28807]

Pathway: glutathione metabolism (sulfur metabolism) in Chitinophaga japonensis.
